Organism: Rattus norvegicus (translated from human by orthology)
Evidence: text mining, prediction, high-throughput screens or automatic expansion of pathway diagrams; not curated as such by hand

Text-mined or predicted regulation:
1. Cdk1 (Cyclin-dependent kinase 1) acts on [this gene product] [NetworKIN; PMID 17570479]
2. Cdk2 acts on [this gene product] [NetworKIN; PMID 17570479]
3. Gsk3b acts on [this gene product] [NetworKIN; PMID 17570479]
4. Prkacb acts on [this gene product] [NetworKIN; PMID 17570479]
5. Rps6ka1 acts on [this gene product] [REACH, Sparser; PMID 34090459]
6. Rps6ka3 acts on [this gene product] [NetworKIN; PMID 17570479]
7. Cebpb (CCAAT/enhancer-binding protein beta) induces transcription of [this gene product] [ExTRI; PMID 21292824]
8. Jun (Transcription factor Jun) induces transcription of [this gene product] [GEREDB; PMID 7682301]
9. Tcf3 induces transcription of [this gene product] [ExTRI; PMID 20219523]
10. Transcription factors without a cited paper, each regulates transcription of [this gene product]: A0A0A0MY02, A6HRJ3, A6JL80, A6JMJ5, Etv1, Maz, Mef2c, Nr1h2, Sox9, Srebf1 [ReMap, DoRothEA confidence D]; A0A8I5ZMQ8, A6JNT8, Bcl11a, Gtf2b, Hnf4a, Nr3c1, Pax5, Rad21, Tbp, Tcf12, Zbtb7a [ENCODE-proximal]; A6JIQ4, Zeb1 [ENCODE-proximal, ReMap, DoRothEA confidence D]; A6KC47, E2f4, Esr1, Foxp1, Tfap2c, Zfp263 [PAZAR, DoRothEA confidence D]; Egr1 [ARACNe-GTEx, PAZAR, ReMap, DoRothEA confidence B]; Ets1 [PAZAR, ReMap, DoRothEA confidence B]; Irf2, Klf1, Sp1 [HOCOMOCO, ReMap, DoRothEA confidence C]

Target: A6J9I7
Identifier: A6J9I7